One subsystem of ATCC31280 (hongzhonglu/AlphaGEM), a genome-scale metabolic model of Actinosynnema pretiosum: 3 reactions and 6 genes.

reaction | equation | compartment | EC | gene rule | PMID
Sedoheptulose 1,7-bisphosphate D-glyceraldehyde-3-phosphate-lyase | Sedoheptulose 1,7-bisphosphate ⇌ Glycerone-phosphate + D-Erythrose4-phosphate | cytosol | 4.1.2.-, 4.1.2.13 | 42197.4.peg.7019 | -
D Fructose 6 phosphate D glyceraldehyde 3 phosphate glycolaldehyde transferase | D-fructose-6-phosphate + Glyceraldehyde3-phosphate ⇌ D-Xylulose5-phosphate + D-Erythrose4-phosphate | cytosol | 2.2.1.1 | 42197.4.peg.5365 or 42197.4.peg.5807 or 42197.4.peg.5808 | -
D fructose 6 phosphate D erythrose 4 phosphate lyase adding phosphate acetyl phosphate forming | Phosphate + D-fructose-6-phosphate → H2O + D-Erythrose4-phosphate + Acetylphosphate | cytosol | 4.1.2.22 | 42197.4.peg.1969 or 42197.4.peg.3458 | -

Genes: 42197.4.peg.7019, 42197.4.peg.1969, 42197.4.peg.3458, 42197.4.peg.5365, 42197.4.peg.5807, 42197.4.peg.5808

Subsystem: Carbon fixation in photosynthetic organisms